EMBL GEMs Stanieria cyanosphaera PCC 7437: Glycine and Serine Metabolism
Organism: Stanieria cyanosphaera PCC 7437
8 reactions and 10 genes.
The model file names no subsystems; reactions are grouped by the subsystem or pathway that their identifiers have in BiGG, VMH, KEGG or MetaCyc, so a group may be only a fragment of its pathway.

1. D-serine dehydrogenase
   NADP+ + D-Serine <-> 2-Aminomalonate semialdehyde + H+ + NADPH  (cytosol)
   Genes: WP_015191426.1 or WP_015194602.1

2. L-serine dehydrogenase, EC 1.1.1.276
   NADP+ + L-Serine <-> 2-Aminomalonate semialdehyde + H+ + NADPH  (cytosol)
   Genes: WP_015191426.1 or WP_015194602.1

3. Glycine hydroxymethyltransferase, reversible, EC 2.1.2.1
   L-Serine + 5,6,7,8-Tetrahydrofolate <-> Glycine + H2O + 5,10-Methylenetetrahydrofolate  (cytosol)
   Genes: WP_015194757.1

4. Glycine C-acetyltransferase, EC 2.3.1.37
   Acetyl-CoA + Glycine <-> L-2-Amino-3-oxobutanoate + CoA  (cytosol)
   Genes: WP_015191377.1 or WP_015195382.1

5. Phosphoglycerate dehydrogenase, EC 1.1.1.95
   3-Phospho-D-glycerate + NAD+ -> 3-Phosphohydroxypyruvate + H+ + NADH  (cytosol)
   Genes: WP_041619508.1

6. Phosphoserine transaminase, EC 2.6.1.52
   3-Phosphohydroxypyruvate + L-Glutamate -> 2-Oxoglutarate + O-Phospho-L-serine  (cytosol)
   Genes: WP_015192415.1

7. Sarcosine oxidase, EC 1.5.3.1
   H2O + O2 + Sarcosine -> Formaldehyde + Glycine + Hydrogen peroxide  (cytosol)
   Genes: WP_015194655.1

8. L-serine deaminase, EC 4.3.1.19
   L-Serine -> Ammonium + Pyruvate  (cytosol)
   Genes: WP_015194558.1 or WP_015195383.1

Genes: WP_015191426.1, WP_015194602.1, WP_015194757.1, WP_015191377.1, WP_015195382.1, WP_041619508.1, WP_015192415.1, WP_015194655.1, WP_015194558.1, WP_015195383.1